# O-Antigen repeat unit biosynthesis - Haemophilus parainfluenzae
KEGG pathway hpr00542
Organism: Haemophilus parainfluenzae (Prokaryotes > Bacteria > other Gammaproteobacteria > Haemophilus)
Derived from the reference map by orthology, which does not show that the pathway is active here.
Class: Metabolism > Glycan biosynthesis and metabolism

## Genes
  PARA_17320: UDP-GlcNAc:undecaprenylphosphate GlcNAc-1-phosphate transferase [K02851; EC 2.7.8.33, 2.7.8.35]
